A KEGG organism pathway
Organism: Bison bison bison (American bison) (Eukaryotes > Animals > Mammals > Artiodactyla)
Genes are placed on KEGG's reference pathway by orthology. The organism may not use every step.

Interactions and regulation (reference wiring, genes placed by orthology)
  3',5'-Cyclic AMP activates RAPGEF2 and PRKACA/PRKACB.
  RAPGEF2 activates HRAS group (HRAS, KRAS, NRAS, RRAS2, MRAS).
  HRAS group activates BRAF, RAF1 and 104999018 [ARAF].
  HRAS group is linked to MAP3K1 (relation type not given).
  104999018 [ARAF] activates MAP2K1 and MAP2K2 by phosphorylation.
  MAP2K2 phosphorylates MAPK3/104995620 [ERK].
  MAPK3/104995620 [ERK] binds LAMTOR3.
  MAPK3/104995620 [ERK] phosphorylates MAPT, STMN1, PLA2G4D group (PLA2G4D, PLA2G4F, PLA2G4B, PLA2G4E, PLA2G4A), MKNK1/MKNK2, RPS6KA1/104995534 [RPS6KA]/105005464 [RPS6KA], ELK4 and the complex of MYC + MAX.
  LAMTOR3 binds MAP2K1 and MAP2K2.
  MAP2K1 phosphorylates MAPK3/104995620 [ERK].
  RPS6KA1/104995534 [RPS6KA]/105005464 [RPS6KA] phosphorylates ATF4.
  MKNK1/MKNK2 phosphorylates ATF4.
  RAF1 phosphorylates MAP2K1 and MAP2K2.
  BRAF phosphorylates MAP2K1 and MAP2K2.
  MAP3K1 phosphorylates CHUK/IKBKB, MAP2K4, MAP2K1 and MAP2K2.
  CHUK/IKBKB acts indirectly on NFKB1 group (NFKB1, NFKB2, RELA, RELB).
  MAP2K4 binds MAPK8IP3, CRKL/CRK and ARRB1.
  MAP2K4 phosphorylates MAPK9/MAPK10/MAPK8.
  MAPK8IP3 binds MAP3K1.
  MAPK9/MAPK10/MAPK8 binds MAPK8IP3 and CRKL/CRK.
  MAPK9/MAPK10/MAPK8 phosphorylates JUN/FOS and TP53.
  MAPK9/MAPK10/MAPK8 inhibits NFATC1 and NFATC3 by phosphorylation.
  PRKACA/PRKACB phosphorylates RAP1A/RAP1B.
  RAP1A/RAP1B activates BRAF.
  Diacylglycerol activates PRKCA/PRKCB/PRKCG and PRKACA/PRKACB.
  PRKCA/PRKCB/PRKCG phosphorylates HRAS group and RAF1.
  CACNA1A group (CACNA1A, CACNA1C, CACNA1D, CACNA1E, CACNA1G, CACNA1I, CACNA1S, CACNA2D1, CACNA2D2, CACNA2D3, CACNA2D4, CACNB1, CACNB2, CACNB4, CACNG2, CACNG3, CACNG4, CACNG5, CACNG6, CACNG7, CACNG8) is linked to RASGRF1/RASGRF2 and RASGRP1 group (RASGRP1, RASGRP2, RASGRP3, RASGRP4) via Calcium cation.
  RASGRP1 group activates HRAS group.
  RASGRF1/RASGRF2 activates HRAS group.
  EGF group (EGF, TGFA, EREG, AREG, FGF1, FGF2, FGF4, FGF3, FGF7, FGF22, FGF6, FGF17, FGF5, FGF9, FGF18, FGF10, FGF20, FGF8, FGF19, FGF21, FGF23, NGF, BDNF, NTF3, NTF4, IGF1, IGF2, PDGFA, PDGFB, PDGFC, PDGFD, CSF1, KITLG, FLT3LG, VEGFA, VEGFB, PGF, VEGFC, VEGFD, HGF, ANGPT1, ANGPT2, ANGPT4, EFNA1, EFNA3, EFNA4, EFNA2, GDNF, NRTN, PSPN, 104988876 [FGF]) activates EGFR group (EGFR, ERBB2, ERBB3, ERBB4, FGFR1, FGFR2, FGFR3, FGFR4, NGFR, NTRK1, NTRK2, INSR, IGF1R, PDGFRA, PDGFRB, CSF1R, KIT, FLT3, FLT1, FLT4, KDR, MET, TEK, EPHA2, RET).
  GNA12/GNG12/GNG14 activates RASA2.
  RASA2 inhibits HRAS group.
  SOS2/SOS1 binds GRB2.
  SOS2/SOS1 activates HRAS group.
  GRB2 binds EGFR group.
  NF1 inhibits HRAS group.
  RASA1 inhibits HRAS group.
  PTPRR group (PTPRR, PTPN5, PTPN7, DUSP3) inhibits MAPK3/104995620 [ERK] by dephosphorylation.
  DUSP1 group (DUSP1, DUSP2, DUSP8, DUSP4, DUSP7, DUSP16, DUSP5, DUSP6, DUSP10) inhibits MAPK3/104995620 [ERK] by dephosphorylation.
  HSPA8/HSPA1L/HSPA6 inhibits MAPK9/MAPK10/MAPK8.
  PPP3CC group (PPP3CC, PPP3CA, PPP3CB, PPP3R2, PPP3R1) dephosphorylates NFATC1 and NFATC3.
  The complex of SRF + ELK4 induces expression of FOS.
  SRF binds ELK4.
  RAC1 group (RAC1, CDC42, RAC2, RAC3) activates MAP3K1 and PAK1/PAK2.
  PAK1/PAK2 phosphorylates MAP3K2/MAP3K3.
  MAP4K4 phosphorylates MAP3K1.
  MAP4K3 phosphorylates MAP3K1.
  MAP3K9/MAP3K10/MAP3K21 phosphorylates MAP2K7.
  MAP2K7 binds MAPK8IP3.
  MAP2K7 phosphorylates MAPK9/MAPK10/MAPK8.
  MAP3K8 phosphorylates MAP3K14, CHUK/IKBKB, MAP2K1 and MAP2K2.
  MAP3K14 acts indirectly on NFKB1 group.
  MAP3K14 phosphorylates CHUK/IKBKB.
  PPM1A inhibits MAP2K3, MAP2K6, MAP2K7 and MAP2K4 by dephosphorylation.
  MAP2K6 phosphorylates MAPK12 group (MAPK12, MAPK11, MAPK14, MAPK13).
  MAPK12 group phosphorylates ATF2, TP53, ELK4, DDIT3, MAX, MEF2C, MAPKAPK5, MAPKAPK2/MAPKAPK3, RPS6KA5/RPS6KA4 and CDC25B.
  RPS6KA5/RPS6KA4 phosphorylates ATF4.
  MAPKAPK2/MAPKAPK3 phosphorylates HSPB1 and ATF4.
  MAPKAPK5 phosphorylates HSPB1.
  MAP2K3 phosphorylates MAPK12 group.
  MAPK8IP1 binds MAPK9/MAPK10/MAPK8, MAP2K7, MAP3K11 and MAP4K1.
  MAP4K1 phosphorylates MAP3K11.
  MAP3K11 binds MAPK8IP3.
  MAP3K11 phosphorylates MAP2K7.
  DUSP2 group (DUSP2, DUSP8, DUSP4, DUSP7, DUSP16, DUSP5, DUSP10) inhibits MAPK9/MAPK10/MAPK8 and MAPK12 group by dephosphorylation.
  MECOM inhibits MAPK9/MAPK10/MAPK8.
  TNF activates TNFRSF1A.
  TNFRSF1A is linked to TRADD (relation type not given).
  TRADD activates TRAF2.
  TRADD indirectly activates CASP3.
  CASP3 activates STK4/STK3, PAK1/PAK2 and MAP3K1.
  TRAF2 activates MAP4K2, MAP3K5, MAP3K1 and TAB1.
  TAB1 activates MAP3K7.
  MAP3K7 phosphorylates MAP3K14, CHUK/IKBKB, MAP2K3, MAP2K6 and NLK.
  MAP3K5 phosphorylates MAP2K3 and MAP2K6.
  IL1A/IL1B activates IL1R1/IL1RAP.
  IL1R1/IL1RAP activates MYD88.
  MYD88 activates IRAK4/104991529 [IRAK1].
  IRAK4/104991529 [IRAK1] indirectly activates TRAF6.
  TRAF6 binds TAB1.
  FASLG activates FAS.
  FAS activates DAXX.
  DAXX activates MAP3K5.
  TGFB1/TGFB2/TGFB3 activates TGFBR2/TGFBR1.
  TGFBR2/TGFBR1 activates DAXX.
  Lipopolysaccharide activates CD14.
  CD14 acts indirectly on TAB1.
  MAP3K12/MAP3K13 phosphorylates MAP2K7.
  MAP3K20 phosphorylates MAP2K7.
  MAP3K6 phosphorylates MAP2K3 and MAP2K6.
  AKT2 group (AKT2, 104986245 [AKT], 104989637 [AKT], 105003597 [AKT]) inhibits MAP3K5 and MAP2K4 by phosphorylation.
  PTPRR group inhibits MAPK9/MAPK10/MAPK8 and MAPK12 group by dephosphorylation.
  GADD45G/GADD45A/GADD45B activates MAP3K4.
  MAP3K4 activates MAP2K3 and MAP2K6 by phosphorylation.
  TAB2 binds TRAF6.
  TAB2 activates MAP3K7.
  ECSIT binds TRAF6.
  TAOK3/TAOK2/TAOK1 activates MAP2K3 and MAP2K6 by phosphorylation.
  PPM1B inhibits MAP3K7 by dephosphorylation.
  PPP5C inhibits MAP3K5 by dephosphorylation.
  MAP2K5 phosphorylates MAPK7.
  MAPK7 phosphorylates NR4A1.

Genes
  CASP3 (104985538): caspase-3 [K02187; EC 3.4.22.56]
  DAXX (104994997): death domain-associated protein 6 [K02308]
  NFKB1 (104994637): nuclear factor NF-kappa-B p105 subunit isoform X1 [K02580]
  NGF (104981573): beta-nerve growth factor [K02582]
  NGFR (104990600): LOW QUALITY PROTEIN: tumor necrosis factor receptor superfamily member 16 [K02583]
  PRKCA (105000525): protein kinase C alpha type [K02677; EC 2.7.11.13]
  HRAS (105003692): GTPase HRas [K02833]
  SOS2 (104990277): son of sevenless homolog 2 [K03099]
  SOS1 (104999941): son of sevenless homolog 1 isoform X1 [K03099]
  TNF (104983770): tumor necrosis factor isoform X1 [K03156]
  TNFRSF1A (104992338): tumor necrosis factor receptor superfamily member 1A [K03158]
  TRADD (104996716): tumor necrosis factor receptor type 1-associated DEATH domain protein [K03171]
  TRAF2 (104982944): TNF receptor-associated factor 2 [K03173; EC 2.3.2.27]
  TRAF6 (104982477): TNF receptor-associated factor 6 [K03175; EC 2.3.2.27]
  NTRK1 (104987347): high affinity nerve growth factor receptor isoform X1 [K03176; EC 2.7.10.1]
  HSPA8 (104981421): heat shock cognate 71 kDa protein [K03283]
  HSPA1L (104983797): heat shock 70 kDa protein 1-like [K03283]
  HSPA6 (104999187): heat shock 70 kDa protein 6 [K03283]
  CACNA1A (104999898): LOW QUALITY PROTEIN: voltage-dependent P/Q-type calcium channel subunit alpha-1A [K04344]
  PRKACA (104999887): cAMP-dependent protein kinase catalytic subunit alpha [K04345; EC 2.7.11.11]
  PRKACB (105003252): cAMP-dependent protein kinase catalytic subunit beta isoform X1 [K04345; EC 2.7.11.11]
  GNA12 (105002254): guanine nucleotide-binding protein subunit alpha-12 [K04346]
  GNG12 (104996170): guanine nucleotide-binding protein G(I)/G(S)/G(O) subunit gamma-12 [K04347]
  GNG14 (104999859): guanine nucleotide-binding protein G(I)/G(S)/G(O) subunit gamma-7 [K04347]
  PPP3CC (104992549): serine/threonine-protein phosphatase 2B catalytic subunit gamma isoform isoform X1 [K04348; EC 3.1.3.16]
  PPP3CA (104994644): serine/threonine-protein phosphatase 2B catalytic subunit alpha isoform [K04348; EC 3.1.3.16]
  PPP3CB (104997505): serine/threonine-protein phosphatase 2B catalytic subunit beta isoform isoform X1 [K04348; EC 3.1.3.16]
  RASGRF1 (104991020): Ras-specific guanine nucleotide-releasing factor 1 [K04349]
  RASGRP1 (104994391): RAS guanyl-releasing protein 1 isoform X1 [K04350]
  RASA1 (104982501): Ras GTPase-activating protein 1 [K04352]
  RAP1A (104981626): ras-related protein Rap-1A [K04353]
  BDNF (104982427): brain-derived neurotrophic factor [K04355]
  NTF3 (104992206): neurotrophin-3 [K04356]
  EGF (105002073): LOW QUALITY PROTEIN: pro-epidermal growth factor [K04357]
  FGF4 (104986929): fibroblast growth factor 4 [K04358]
  FGF3 (104987053): LOW QUALITY PROTEIN: fibroblast growth factor 3 [K04358]
  FGF7 (104988255): fibroblast growth factor 7 [K04358]
  104988876: fibroblast growth factor [K04358]
  FGF22 (104991914): LOW QUALITY PROTEIN: fibroblast growth factor 22 [K04358]
  FGF6 (104992215): fibroblast growth factor 6 [K04358]
  FGF17 (104992537): fibroblast growth factor 17 [K04358]
  FGF5 (104992905): fibroblast growth factor 5 [K04358]
  FGF9 (104996813): fibroblast growth factor 9 [K04358]
  FGF18 (104996912): fibroblast growth factor 18 [K04358]
  FGF10 (104997987): fibroblast growth factor 10 [K04358]
  FGF20 (105001963): fibroblast growth factor 20 [K04358]
  FGF8 (105002795): fibroblast growth factor 8 [K04358]
  PDGFA (104987448): platelet-derived growth factor subunit A [K04359]
  NTRK2 (104988664): BDNF/NT-3 growth factors receptor isoform X1 [K04360; EC 2.7.10.1]
  EGFR (104990172): epidermal growth factor receptor [K04361; EC 2.7.10.1]
  FGFR1 (104987781): fibroblast growth factor receptor 1 [K04362; EC 2.7.10.1]
  PDGFRA (105002851): platelet-derived growth factor receptor alpha [K04363; EC 2.7.10.1]
  GRB2 (105000345): growth factor receptor-bound protein 2 isoform X1 [K04364]
  BRAF (104999381): serine/threonine-protein kinase B-raf isoform X1 [K04365; EC 2.7.11.1]
  RAF1 (105004742): RAF proto-oncogene serine/threonine-protein kinase [K04366; EC 2.7.11.1]
  MAP2K1 (104984678): dual specificity mitogen-activated protein kinase kinase 1 isoform X1 [K04368; EC 2.7.12.2]
  MAP2K2 (104979900): dual specificity mitogen-activated protein kinase kinase 2 [K04369; EC 2.7.12.2]
  LAMTOR3 (104994652): ragulator complex protein LAMTOR3 [K04370]
  MAPK3 (104986748): mitogen-activated protein kinase 3 [K04371; EC 2.7.11.24]
  104995620: mitogen-activated protein kinase 1 [K04371; EC 2.7.11.24]
  MKNK1 (104994345): MAP kinase-interacting serine/threonine-protein kinase 1 isoform X1 [K04372; EC 2.7.11.1]
  MKNK2 (105005572): MAP kinase-interacting serine/threonine-protein kinase 2 isoform X1 [K04372; EC 2.7.11.1]
  RPS6KA1 (104981251): ribosomal protein S6 kinase alpha-1 [K04373; EC 2.7.11.1]
  104995534: ribosomal protein S6 kinase alpha-6 [K04373; EC 2.7.11.1]
  105005464: ribosomal protein S6 kinase alpha-3 [K04373; EC 2.7.11.1]
  ATF4 (104984118): cyclic AMP-dependent transcription factor ATF-4 [K04374]
  ELK4 (104998807): ETS domain-containing protein Elk-4 [K04376]
  MYC (104991741): myc proto-oncogene protein [K04377]
  SRF (105005221): serum response factor [K04378]
  FOS (105000057): proto-oncogene c-Fos [K04379]
  MAPT (104982950): microtubule-associated protein tau [K04380]
  STMN1 (104981137): stathmin 1 [K04381]
  IL1A (104984413): interleukin-1 alpha [K04383]
  IL1R1 (104980851): interleukin-1 receptor type 1 [K04386]
  TGFBR2 (104985407): TGF-beta receptor type-2 [K04388; EC 2.7.11.30]
  FASLG (104995820): tumor necrosis factor ligand superfamily member 6 [K04389]
  FAS (104987521): tumor necrosis factor receptor superfamily member 6 [K04390]
  CD14 (104996353): monocyte differentiation antigen CD14 [K04391]
  RAC1 (104992794): ras-related C3 botulinum toxin substrate 1 [K04392]
  CDC42 (104981087): cell division control protein 42 homolog [K04393]
  GADD45G (104992057): growth arrest and DNA damage-inducible protein GADD45 gamma [K04402]
  GADD45A (104996168): growth arrest and DNA damage-inducible protein GADD45 alpha [K04402]
  GADD45B (105005583): growth arrest and DNA damage-inducible protein GADD45 beta [K04402]
  TAB1 (104992373): TGF-beta-activated kinase 1 and MAP3K7-binding protein 1 [K04403]
  TAB2 (105004816): TGF-beta-activated kinase 1 and MAP3K7-binding protein 2 [K04404]
  ECSIT (104979788): evolutionarily conserved signaling intermediate in Toll pathway [K04405]
  MAP4K3 (104999937): mitogen-activated protein kinase kinase kinase kinase 3 isoform X1 [K04406; EC 2.7.11.1]
  MAP4K4 (104980981): LOW QUALITY PROTEIN: mitogen-activated protein kinase kinase kinase kinase 4 [K04407; EC 2.7.11.1]
  MAP4K1 (104995317): LOW QUALITY PROTEIN: mitogen-activated protein kinase kinase kinase kinase 1 [K04408; EC 2.7.11.1]
  PAK1 (104998177): serine/threonine-protein kinase PAK 1 [K04409; EC 2.7.11.1]
  PAK2 (104984555): serine/threonine-protein kinase PAK 2 [K04410; EC 2.7.11.1]
  STK4 (104989357): serine/threonine-protein kinase 4 [K04411]
  STK3 (105005538): serine/threonine kinase 3 [K04412]
  MAP4K2 (104987258): mitogen-activated protein kinase kinase kinase kinase 2 [K04414; EC 2.7.11.1]
  MAP3K8 (105003067): mitogen-activated protein kinase kinase kinase 8 isoform X1 [K04415; EC 2.7.11.25]
  MAP3K1 (104998375): mitogen-activated protein kinase kinase kinase 1 [K04416; EC 2.7.11.25]
  MAP3K9 (104993427): mitogen-activated protein kinase kinase kinase 9 [K04417; EC 2.7.11.25]
  MAP3K10 (104995454): mitogen-activated protein kinase kinase kinase 10 [K04418; EC 2.7.11.25]
  MAP3K11 (104987086): mitogen-activated protein kinase kinase kinase 11 [K04419; EC 2.7.11.25]
  MAP3K2 (105005036): mitogen-activated protein kinase kinase kinase 2 [K04420; EC 2.7.11.25]
  MAP3K3 (105000508): mitogen-activated protein kinase kinase kinase 3 isoform X1 [K04421; EC 2.7.11.25]
  MAP3K13 (104998610): mitogen-activated protein kinase kinase kinase 13 [K04422; EC 2.7.11.25]
  MAP3K12 (105001583): mitogen-activated protein kinase kinase kinase 12 isoform X1 [K04423; EC 2.7.11.25]
  MAP3K20 (104991388): mitogen-activated protein kinase kinase kinase MLT isoform X1 [K04424; EC 2.7.11.25]
  MAP3K6 (104981172): mitogen-activated protein kinase kinase kinase 6 isoform X1 [K04425; EC 2.7.11.25]
  MAP3K5 (104991715): mitogen-activated protein kinase kinase kinase 5 [K04426; EC 2.7.11.25]
  MAP3K7 (104984790): mitogen-activated protein kinase kinase kinase 7 isoform X1 [K04427; EC 2.7.11.25]
  MAP3K4 (104989266): mitogen-activated protein kinase kinase kinase 4 isoform X1 [K04428; EC 2.7.11.25]
  TAOK3 (104979994): serine/threonine-protein kinase TAO3 isoform X1 [K04429; EC 2.7.11.1]
  TAOK2 (104986638): serine/threonine-protein kinase TAO2 isoform X1 [K04429; EC 2.7.11.1]
  TAOK1 (105003929): serine/threonine-protein kinase TAO1 [K04429; EC 2.7.11.1]
  MAP2K4 (104990873): dual specificity mitogen-activated protein kinase kinase 4 [K04430; EC 2.7.12.2]
  MAP2K7 (104979935): dual specificity mitogen-activated protein kinase kinase 7 [K04431; EC 2.7.12.2]
  MAP2K3 (104990647): dual specificity mitogen-activated protein kinase kinase 3 [K04432; EC 2.7.12.2]
  MAP2K6 (105000295): dual specificity mitogen-activated protein kinase kinase 6 isoform X1 [K04433; EC 2.7.12.2]
  MAPK8IP1 (104990384): mitogen-activated protein kinase 8 interacting protein 1 [K04434]
  MAPK8IP3 (104996923): mitogen-activated protein kinase 8 interacting protein 3 [K04436]
  CRKL (104982909): crk-like protein [K04438]
  CRK (105003906): adapter molecule crk [K04438]
  ARRB1 (104994107): beta-arrestin-1 isoform X1 [K04439]
  MAPK9 (104981526): mitogen-activated protein kinase 9 isoform X1 [K04440; EC 2.7.11.24]
  MAPK10 (104992939): mitogen-activated protein kinase 10 isoform X1 [K04440; EC 2.7.11.24]
  MAPK8 (104998999): mitogen-activated protein kinase 8 isoform X1 [K04440; EC 2.7.11.24]
  MAPK12 (104981967): mitogen-activated protein kinase 12 [K04441; EC 2.7.11.24]
  MAPK11 (104981977): mitogen-activated protein kinase 11 [K04441; EC 2.7.11.24]
  MAPK14 (104994938): mitogen-activated protein kinase 14 isoform X1 [K04441; EC 2.7.11.24]
  MAPK13 (104994939): mitogen-activated protein kinase 13 [K04441; EC 2.7.11.24]
  MAPKAPK5 (104980045): MAP kinase-activated protein kinase 5 isoform X1 [K04442; EC 2.7.11.1]
  MAPKAPK2 (104998875): MAP kinase-activated protein kinase 2 [K04443; EC 2.7.11.1]
  MAPKAPK3 (104997167): MAP kinase-activated protein kinase 3 isoform X1 [K04444; EC 2.7.11.1]
  RPS6KA5 (104992322): ribosomal protein S6 kinase alpha-5 isoform X1 [K04445; EC 2.7.11.1]
  NFATC1 (104999550): nuclear factor of activated T-cells, cytoplasmic 1 [K04446]
  JUN (105000175): transcription factor AP-1 [K04448]
  ATF2 (105002941): cyclic AMP-dependent transcription factor ATF-2 isoform X1 [K04450]
  TP53 (104990761): cellular tumor antigen p53 isoform X1 [K04451]
  DDIT3 (104988119): DNA damage-inducible transcript 3 protein [K04452]
  MAX (104993471): protein max isoform X1 [K04453]
  MEF2C (104982507): MADS-box transcription enhancer factor 2C [K04454]
  HSPB1 (104998925): heat shock protein beta-1 [K04455]
  104986245: RAC-gamma serine/threonine-protein kinase-like [K04456; EC 2.7.11.1]
  104989637: RAC-alpha serine/threonine-protein kinase-like [K04456; EC 2.7.11.1]
  AKT2 (104995356): RAC-beta serine/threonine-protein kinase [K04456; EC 2.7.11.1]
  105003597: RAC-gamma serine/threonine-protein kinase [K04456; EC 2.7.11.1]
  PPM1A (104994177): protein phosphatase 1A [K04457; EC 3.1.3.16]
  PTPRR (104989740): receptor-type tyrosine-protein phosphatase R isoform X1 [K04458; EC 3.1.3.48]
  DUSP2 (104980966): dual specificity protein phosphatase 2 [K04459; EC 3.1.3.16, 3.1.3.48]
  DUSP8 (104987038): LOW QUALITY PROTEIN: dual specificity protein phosphatase 8 [K04459; EC 3.1.3.16, 3.1.3.48]
  DUSP4 (104987798): dual specificity protein phosphatase 4 [K04459; EC 3.1.3.16, 3.1.3.48]
  DUSP7 (104997273): dual specificity protein phosphatase 7 [K04459; EC 3.1.3.16, 3.1.3.48]
  DUSP16 (105002169): dual specificity protein phosphatase 16 [K04459; EC 3.1.3.16, 3.1.3.48]
  DUSP5 (105002782): dual specificity protein phosphatase 5 [K04459; EC 3.1.3.16, 3.1.3.48]
  PPP5C (104997718): serine/threonine-protein phosphatase 5 [K04460; EC 3.1.3.16]
  PPM1B (104990292): protein phosphatase 1B isoform X1 [K04461; EC 3.1.3.16]
  MECOM (104985176): MDS1 and EVI1 complex locus protein EVI1 isoform X1 [K04462; EC 2.1.1.367]
  MAP2K5 (104984667): dual specificity mitogen-activated protein kinase kinase 5 isoform X1 [K04463; EC 2.7.12.2]
  MAPK7 (104990859): mitogen-activated protein kinase 7 [K04464; EC 2.7.11.24]
  NR4A1 (105001536): nuclear receptor subfamily 4 group A member 1 [K04465]
  MAP3K14 (104982962): mitogen-activated protein kinase kinase kinase 14 [K04466; EC 2.7.11.25]
  CHUK (105002719): inhibitor of nuclear factor kappa-B kinase subunit alpha isoform X1 [K04467; EC 2.7.11.10]
  NLK (105003967): serine/threonine-protein kinase NLK [K04468; EC 2.7.11.24]
  NFKB2 (105002676): nuclear factor NF-kappa-B p100 subunit isoform X1 [K04469]
  IL1B (104984411): interleukin-1 beta [K04519]
  INSR (104979781): insulin receptor isoform X1 [K04527; EC 2.7.10.1]
  TGFBR1 (104993728): TGF-beta receptor type-1 [K04674; EC 2.7.11.30]
  IL1RAP (104996445): interleukin-1 receptor accessory protein isoform X1 [K04723]
  MYD88 (104985366): myeloid differentiation primary response protein MyD88 isoform X1 [K04729]
  104991529: LOW QUALITY PROTEIN: interleukin-1 receptor-associated kinase 1-like [K04730; EC 2.7.11.1]
  IRAK4 (105003529): interleukin-1 receptor-associated kinase 4 isoform X1 [K04733; EC 2.7.11.1]
  RELA (104987029): transcription factor p65 [K04735]
  CACNA1C (104992358): voltage-dependent L-type calcium channel subunit alpha-1C [K04850]
  CACNA1D (104997112): voltage-dependent L-type calcium channel subunit alpha-1D isoform X1 [K04851]
  CACNA1E (104998117): voltage-dependent R-type calcium channel subunit alpha-1E [K04852]
  CACNA1G (104990628): voltage-dependent T-type calcium channel subunit alpha-1G isoform X1 [K04854]
  CACNA1I (104984129): voltage-dependent T-type calcium channel subunit alpha-1I [K04856]
  CACNA1S (104981877): LOW QUALITY PROTEIN: voltage-dependent L-type calcium channel subunit alpha-1S [K04857]
  CACNA2D1 (104994517): voltage-dependent calcium channel alpha-2/delta-1 [K04858]
  CACNA2D2 (104997282): voltage-dependent calcium channel alpha-2/delta-2 [K04859]
  CACNA2D3 (104997264): voltage-dependent calcium channel alpha-2/delta-3 [K04860]
  CACNA2D4 (104992356): voltage-dependent calcium channel alpha-2/delta-4 [K04861]
  CACNB1 (104990547): voltage-dependent calcium channel beta-1 [K04862]
  CACNB2 (105003053): voltage-dependent calcium channel beta-2 [K04863]
  CACNB4 (104988624): voltage-dependent calcium channel beta-4 [K04865]
  CACNG2 (105003403): voltage-dependent calcium channel gamma-2 [K04867]
  CACNG3 (104986586): voltage-dependent calcium channel gamma-3 [K04868]
  CACNG4 (105000522): voltage-dependent calcium channel gamma-4 [K04869]
  CACNG5 (105000524): voltage-dependent calcium channel gamma-5 [K04870]
  CACNG6 (105000220): voltage-dependent calcium channel gamma-6 [K04871]
  CACNG7 (105000223): voltage-dependent calcium channel gamma-7 [K04872]
  CACNG8 (105000228): voltage-dependent calcium channel gamma-8 [K04873]
  ERBB2 (104990532): receptor tyrosine-protein kinase erbB-2 [K05083; EC 2.7.10.1]
  ERBB3 (104988058): receptor tyrosine-protein kinase erbB-3 [K05084; EC 2.7.10.1]
  ERBB4 (105003731): LOW QUALITY PROTEIN: receptor tyrosine-protein kinase erbB-4 [K05085; EC 2.7.10.1]
  IGF1R (104992840): LOW QUALITY PROTEIN: insulin-like growth factor 1 receptor [K05087; EC 2.7.10.1]
  PDGFRB (104996312): platelet-derived growth factor receptor beta isoform X1 [K05089; EC 2.7.10.1]
  CSF1R (104996310): macrophage colony-stimulating factor 1 receptor [K05090; EC 2.7.10.1]
  KIT (105002847): mast/stem cell growth factor receptor Kit isoform X1 [K05091; EC 2.7.10.1]
  FLT3 (104996835): receptor-type tyrosine-protein kinase FLT3 isoform X1 [K05092; EC 2.7.10.1]
  FGFR2 (105002554): fibroblast growth factor receptor 2 isoform X1 [K05093; EC 2.7.10.1]
  FGFR3 (104983412): LOW QUALITY PROTEIN: fibroblast growth factor receptor 3 [K05094; EC 2.7.10.1]
  FGFR4 (104993343): fibroblast growth factor receptor 4 [K05095; EC 2.7.10.1]
  FLT1 (104996840): vascular endothelial growth factor receptor 1 [K05096; EC 2.7.10.1]
  FLT4 (104989301): LOW QUALITY PROTEIN: vascular endothelial growth factor receptor 3 [K05097; EC 2.7.10.1]
  KDR (105002846): vascular endothelial growth factor receptor 2 [K05098; EC 2.7.10.1]
  MET (104981942): hepatocyte growth factor receptor isoform X1 [K05099; EC 2.7.10.1]
  EPHA2 (104984171): ephrin type-A receptor 2 [K05103; EC 2.7.10.1]
  TEK (104998255): angiopoietin-1 receptor isoform X1 [K05121; EC 2.7.10.1]
  RET (104997328): proto-oncogene tyrosine-protein kinase receptor Ret [K05126; EC 2.7.10.1]
  VEGFA (105005203): vascular endothelial growth factor A isoform X1 [K05448]
  VEGFC (104981040): vascular endothelial growth factor C [K05449]
  VEGFD (104994019): vascular endothelial growth factor D [K05449]
  PDGFC (104985766): platelet-derived growth factor C [K05450]
  PDGFD (104987815): platelet-derived growth factor D [K05450]
  GDNF (104998543): glial cell line-derived neurotrophic factor [K05452]
  CSF1 (104981661): macrophage colony-stimulating factor 1 isoform X1 [K05453]
  FLT3LG (104995658): fms-related tyrosine kinase 3 ligand isoform X1 [K05454]
  IGF1 (104998318): insulin-like growth factor I isoform X1 [K05459]
  HGF (104994516): hepatocyte growth factor isoform X1 [K05460]
  KITLG (104982643): kit ligand [K05461]
  EFNA1 (104987413): ephrin-A1 [K05462]
  EFNA3 (104987414): ephrin-A3 [K05462]
  EFNA4 (104987415): ephrin-A4 isoform X1 [K05462]
  EFNA2 (104991946): ephrin-A2 [K05462]
  ANGPT1 (105005461): angiopoietin-1 [K05465]
  ANGPT2 (104998747): angiopoietin-2 [K05466]
  ANGPT4 (104990016): angiopoietin-4 [K05467]
  CDC25B (104986054): M-phase inducer phosphatase 2 isoform X1 [K05866; EC 3.1.3.48]
  PPP3R2 (104992083): calcineurin subunit B type 2 [K06268]
  PPP3R1 (104992445): calcineurin subunit B type 1 [K06268]
  IKBKB (104993223): inhibitor of nuclear factor kappa-B kinase subunit beta isoform X1 [K07209; EC 2.7.11.10]
  KRAS (105000225): GTPase KRas isoform X1 [K07827]
  NRAS (104981582): GTPase NRas [K07828]
  RRAS2 (104981453): ras-related protein R-Ras2 [K07830]
  MRAS (105001805): ras-related protein M-Ras [K07831]
  RAP1B (104989774): ras-related protein Rap-1b [K07836]
  RAC2 (105003447): ras-related C3 botulinum toxin substrate 2 [K07860]
  RAC3 (105000595): ras-related C3 botulinum toxin substrate 3 [K07861]
  RAPGEF2 (104985761): Rap guanine nucleotide exchange factor 2 [K08018]
  NF1 (105003978): neurofibromin 1 [K08052]
  RASA2 (105001782): Ras GTPase-activating protein 2 [K08053]
  TGFA (104980934): protransforming growth factor alpha isoform X1 [K08774]
  104999018: serine/threonine-protein kinase A-Raf-like [K08845; EC 2.7.11.1]
  RELB (104997770): LOW QUALITY PROTEIN: transcription factor RelB [K09253]
  AREG (104987338): amphiregulin [K09782]
  EREG (104987308): proepiregulin [K09784]
  RASGRF2 (105005411): Ras-specific guanine nucleotide-releasing factor 2 [K12326]
  RASGRP2 (104987195): RAS guanyl-releasing protein 2 [K12361]
  RASGRP3 (104980950): ras guanyl-releasing protein 3 isoform X1 [K12362]
  RASGRP4 (104995313): RAS guanyl-releasing protein 4 isoform X1 [K12363]
  NTF4 (104995639): neurotrophin-4 [K12457]
  TGFB1 (104995381): transforming growth factor beta-1 isoform X1 [K13375]
  TGFB2 (104998204): transforming growth factor beta-2 isoform X1 [K13376]
  TGFB3 (104991770): transforming growth factor beta-3 [K13377]
  IGF2 (104987323): LOW QUALITY PROTEIN: insulin-like growth factor II [K13769]
  PLA2G4D (104994440): cytosolic phospholipase A2 delta [K16342; EC 3.1.1.4]
  PLA2G4F (104994441): cytosolic phospholipase A2 zeta isoform X1 [K16342; EC 3.1.1.4]
  PLA2G4B (104994471): cytosolic phospholipase A2 beta [K16342; EC 3.1.1.4]
  PLA2G4E (104994473): cytosolic phospholipase A2 epsilon [K16342; EC 3.1.1.4]
  PLA2G4A (104998054): cytosolic phospholipase A2 [K16342; EC 3.1.1.4]
  RPS6KA4 (104987254): ribosomal protein S6 kinase alpha-4 [K16510; EC 2.7.11.1]
  VEGFB (104987248): vascular endothelial growth factor B [K16858]
  PGF (105000064): placenta growth factor isoform X1 [K16859]
  NFATC3 (104996751): nuclear factor of activated T-cells, cytoplasmic 3 [K17333]
  PDGFB (104992296): platelet-derived growth factor subunit B isoform X1 [K17386]
  MAP3K21 (104984188): mitogen-activated protein kinase kinase kinase MLK4 [K17534; EC 2.7.11.25]
  DUSP3 (104983005): LOW QUALITY PROTEIN: dual specificity protein phosphatase 3 [K17614; EC 3.1.3.16, 3.1.3.48]
  PTPN5 (105001985): tyrosine-protein phosphatase non-receptor type 5 isoform X1 [K18018; EC 3.1.3.48]
  PTPN7 (104981866): LOW QUALITY PROTEIN: tyrosine-protein phosphatase non-receptor type 7 [K18019; EC 3.1.3.48]
  FGF1 (104996248): fibroblast growth factor 1 isoform X1 [K18496]
  FGF2 (105003247): fibroblast growth factor 2 [K18497]
  PRKCB (104986737): protein kinase C beta type [K19662; EC 2.7.11.13]
  PRKCG (105000236): protein kinase C gamma type [K19663; EC 2.7.11.13]
  DUSP10 (104998193): dual specificity protein phosphatase 10 [K20216; EC 3.1.3.16, 3.1.3.48]
  DUSP1 (104996902): dual specificity protein phosphatase 1 [K21278; EC 3.1.3.16, 3.1.3.48]
  DUSP6 (104982621): dual specificity protein phosphatase 6 [K21946; EC 3.1.3.16, 3.1.3.48]
  FGF23 (104992344): fibroblast growth factor 23 [K22428]
  FGF21 (104995622): fibroblast growth factor 21 [K22429]
  FGF19 (104987054): fibroblast growth factor 19 [K22603]
  NRTN (104979715): neurturin [K25414]
  PSPN (104979915): persephin [K25416]

This pathway is MAPK signaling pathway - Bison bison bison (American bison).
KEGG pathway bbis04010
Class: Environmental Information Processing > Signal transduction
